Tetrahydrofolate biosynthesis in Entomomonas moraniae

Class: Cofactor biosynthesis. Proteins placed by automatic annotation (unreviewed entries).

Sub-pathway: 2-amino-4-hydroxy-6-hydroxymethyl-7,8-dihydropteridine diphosphate from 7,8-dihydroneopterin triphosphate
Step 3 of 4: dihydroneopterin aldolase (EC 4.1.2.25); 7,8-dihydroneopterin epimerase (EC 5.1.99.8). Genes: folB (DM558_01660, A0A3Q9JMZ9)
  7,8-dihydroneopterin = 6-hydroxymethyl-7,8-dihydropterin + glycolaldehyde [RHEA:10540]
  7,8-dihydroneopterin = 7,8-dihydromonapterin [RHEA:45328]

Sub-pathway: 7,8-dihydrofolate from 2-amino-4-hydroxy-6-hydroxymethyl-7,8-dihydropteridine diphosphate and 4-aminobenzoate
Step 1 of 2: dihydropteroate synthase (EC 2.5.1.15). Genes: folP (DM558_07890, A0A3Q9JJ45)
  (7,8-dihydropterin-6-yl)methyl diphosphate + 4-aminobenzoate = 7,8-dihydropteroate + diphosphate [RHEA:19949]
Step 2 of 2: tetrahydrofolate synthase (EC 6.3.2.17); dihydrofolate synthase (EC 6.3.2.12). Genes: DM558_05755 (A0A3Q9JN43)
  (6S)-5,6,7,8-tetrahydrofolyl-(gamma-L-Glu)(n) + L-glutamate + ATP = (6S)-5,6,7,8-tetrahydrofolyl-(gamma-L-Glu)(n+1) + ADP + phosphate + H(+) [RHEA:10580]
  7,8-dihydropteroate + L-glutamate + ATP = 7,8-dihydrofolate + ADP + phosphate + H(+) [RHEA:23584]
  10-formyltetrahydrofolyl-(gamma-L-Glu)(n) + L-glutamate + ATP = 10-formyltetrahydrofolyl-(gamma-L-Glu)(n+1) + ADP + phosphate + H(+) [RHEA:51904]
  (6R)-5,10-methylenetetrahydrofolyl-(gamma-L-Glu)(n) + L-glutamate + ATP = (6R)-5,10-methylenetetrahydrofolyl-(gamma-L-Glu)(n+1) + ADP + phosphate + H(+) [RHEA:51912]

Sub-pathway: 5,6,7,8-tetrahydrofolate from 7,8-dihydrofolate
Step 1 of 1: dihydrofolate reductase (EC 1.5.1.3). Genes: DM558_15345 (A0A451EQE6)
  (6S)-5,6,7,8-tetrahydrofolate + NADP(+) = 7,8-dihydrofolate + NADPH + H(+) [RHEA:15009]

Not placed at a step:
Other members. Genes: folK (DM558_01665, A0A3S9XAU3), folK (DM558_11565, A0A3S9XG92)
